Pathway: Nicotinate and nicotinamide metabolism - Macrococcoides bohemicum
KEGG pathway mboe00760
Organism: Macrococcoides bohemicum (Prokaryotes > Bacteria > Bacilli > Macrococcoides)
Genes are placed on KEGG's reference pathway by orthology. The organism may not use every step.
Class: Metabolism > Metabolism of cofactors and vitamins

[NAD biosynthesis, aspartate => quinolinate => NAD (module M00115, complete in this genome)]
Step 1: L-Aspartate => Iminoaspartate. L-Aspartate + Oxygen <=> Iminoaspartate + Hydrogen peroxide (R00481, EC 1.4.3.16). Catalysed by L-aspartate oxidase: HT586_02345.
Step 2: Iminoaspartate => Quinolinate. Quinolinate + 2 H2O + Orthophosphate <=> Iminoaspartate + Glycerone phosphate (R04292, EC 2.5.1.72). Catalysed by quinolinate synthase: nadA (HT586_02355).
Step 3: Quinolinate => Nicotinate D-ribonucleotide. Nicotinate D-ribonucleotide + Diphosphate + CO2 <=> Quinolinate + 5-Phospho-alpha-D-ribose 1-diphosphate (R03348, EC 2.4.2.19). Catalysed by nicotinate-nucleotide pyrophosphorylase (carboxylating): nadC (HT586_02350).
Step 4: Nicotinate D-ribonucleotide <=> Deamino-NAD+. ATP + Nicotinate D-ribonucleotide <=> Diphosphate + Deamino-NAD+ (R03005, EC 2.7.7.1, 2.7.7.18). Catalysed by nicotinate-nucleotide adenylyltransferase: nadD (HT586_08000); HTH-type transcriptional regulator, transcriptional repressor of NAD biosynthesis genes: HT586_09095.
Step 5: Deamino-NAD+ => NAD+. ATP + Deamino-NAD+ + Ammonia <=> AMP + Diphosphate + NAD+ (R00189, EC 6.3.1.5). Catalysed by NAD+ synthase: nadE (HT586_10265).

[Further reactions]
* Succinate semialdehyde => Succinate. Succinate semialdehyde + NAD+ + H2O <=> Succinate + NADH + H+ (R00713, EC 1.2.1.16). Catalysed by succinate-semialdehyde dehydrogenase / glutarate-semialdehyde dehydrogenase: HT586_01430.
* Succinate semialdehyde => Succinate. Succinate semialdehyde + NADP+ + H2O <=> Succinate + NADPH + H+ (R00714, EC 1.2.1.16, 1.2.1.79). Catalysed by succinate-semialdehyde dehydrogenase / glutarate-semialdehyde dehydrogenase: HT586_01430.
* Nicotinate D-ribonucleotide <=> Nicotinate. Nicotinate D-ribonucleotide + Diphosphate + ADP + Orthophosphate <=> Nicotinate + 5-Phospho-alpha-D-ribose 1-diphosphate + ATP + H2O + H+ (R01724, EC 6.3.4.21). Catalysed by nicotinate phosphoribosyltransferase: HT586_10270.
* Nicotinate D-ribonucleoside <=> Nicotinate. Nicotinate D-ribonucleoside + Orthophosphate <=> Nicotinate + alpha-D-Ribose 1-phosphate + H+ (R02295, EC 2.4.2.1). Catalysed by purine-nucleoside phosphorylase: deoD (HT586_01300).
* Nicotinamide D-ribonucleotide <=> NAD+. ATP + Nicotinamide D-ribonucleotide <=> Diphosphate + NAD+ (R00137, EC 2.7.7.1, 2.7.7.18). Catalysed by nicotinate-nucleotide adenylyltransferase: nadD; HTH-type transcriptional regulator, transcriptional repressor of NAD biosynthesis genes: HT586_09095.
* NAD+ => NADP+. ATP + NAD+ <=> ADP + NADP+ (R00104, EC 2.7.1.23). Catalysed by NAD+ kinase: HT586_04470.
* NAD+ => Nicotinamide. NAD+ + Histone N6-acetyl-L-lysine + H2O <=> Nicotinamide + Histone-L-lysine + O-Acetyl-ADP-ribose + H+ (R10633, EC 2.3.1.286). Catalysed by NAD-dependent protein deacetylase/lipoamidase: HT586_08390.
* NAD+ => Nicotinamide. NAD+ + Protein N6-acetyl-L-lysine + H2O <=> Nicotinamide + Protein lysine + O-Acetyl-ADP-ribose + H+ (R10634, EC 2.3.1.286). Catalysed by NAD-dependent protein deacetylase/lipoamidase: HT586_08390.
* Nicotinamide-beta-riboside <=> Nicotinamide. Nicotinamide-beta-riboside + Orthophosphate <=> Nicotinamide + alpha-D-Ribose 1-phosphate (R02294, EC 2.4.2.1). Catalysed by purine-nucleoside phosphorylase: deoD.
* Nicotinamide-beta-riboside => Nicotinamide D-ribonucleotide. ATP + Nicotinamide-beta-riboside <=> ADP + Nicotinamide D-ribonucleotide (R02324, EC 2.7.1.22). Catalysed by HTH-type transcriptional regulator, transcriptional repressor of NAD biosynthesis genes: HT586_09095.

[Modules complete in this genome]
* NAD biosynthesis, aspartate => quinolinate => NAD (M00115)
